NAD(+) biosynthesis in Bifidobacterium gallicum DSM 20093 = LMG 11596

Class: Cofactor biosynthesis. Proteins placed by automatic annotation (unreviewed entries).

Sub-pathway: nicotinate D-ribonucleotide from nicotinate
Step 1 of 1: nicotinate phosphoribosyltransferase (EC 6.3.4.21). Genes: BGLCM_1316 (D1NUD3)
  5-phospho-alpha-D-ribose 1-diphosphate + nicotinate + ATP + H2O = nicotinate beta-D-ribonucleotide + ADP + phosphate + diphosphate [RHEA:36163]

Sub-pathway: deamido-NAD(+) from nicotinate D-ribonucleotide
Step 1 of 1: nicotinate-nucleotide adenylyltransferase (EC 2.7.7.18). Genes: nadD (BGLCM_1127, D1NTV9)
  nicotinate beta-D-ribonucleotide + ATP + H(+) = deamido-NAD(+) + diphosphate [RHEA:22860]

Sub-pathway: NAD(+) from deamido-NAD(+) (L-Gln route)
Step 1 of 1: NAD(+) synthase (glutamine-hydrolyzing) (EC 6.3.5.1). Genes: nadE (BGLCM_1520, D1NRX9)
  deamido-NAD(+) + L-glutamine + ATP + H2O = L-glutamate + AMP + diphosphate + NAD(+) + H(+) [RHEA:24384]
